Glycosylphosphatidylinositol (GPI)-anchor biosynthesis in Zygosaccharomyces rouxii
Subsystem of ecModel (Yeast-Species-GEMs, ec_Zygosaccharomyces_rouxii_GEM), a genome-scale metabolic model of Zygosaccharomyces rouxii. It holds 14 reactions and 9 genes.

1. GPI-anchor assembly, step 2, EC 3.5.1.89
   6-(N-acetyl-alpha-D-glucosaminyl)-1-phosphatidyl-1D-myo-inositol + H2O -> 6-(alpha-D-glucosaminyl)-1-phosphatidyl-1D-myo-inositol + acetate + H+  (endoplasmic reticulum)
   Genes: C5E0N7_ZYGRC

2. GPI-anchor assembly, step 2 (reversible), EC 3.5.1.89
   6-(alpha-D-glucosaminyl)-1-phosphatidyl-1D-myo-inositol + acetate + H+ -> 6-(N-acetyl-alpha-D-glucosaminyl)-1-phosphatidyl-1D-myo-inositol + H2O  (endoplasmic reticulum)
   Genes: C5E0N7_ZYGRC

3. acylation of GPI inositol at 2 position, GPI-anchor assembly, step 3 (No1)
   6-(alpha-D-glucosaminyl)-1-phosphatidyl-1D-myo-inositol [endoplasmic reticulum] + palmitoyl-CoA [endoplasmic reticulum] + 0.0017361 prot_C5E0S4 [cytoplasm] -> 6-(alpha-D-glucosaminyl)-O-acyl-1-phosphatidyl-1D-myo-inositol [endoplasmic reticulum] + coenzyme A [endoplasmic reticulum]
   Genes: C5E0S4_ZYGRC

4. GPI-anchor assembly, step 5 (No1)
   6-(alpha-D-glucosaminyl)-O-acyl-1-phosphatidyl-1D-myo-inositol [endoplasmic reticulum] + dolichyl D-mannosyl phosphate [endoplasmic reticulum] + 5.848e-07 prot_C5DZ53 [cytoplasm] + 5.848e-07 prot_C5E0D6 [cytoplasm] -> 6-O-[alpha-D-mannosyl-(1->4)-alpha-D-glucosaminyl]-O-acyl-1-phosphatidyl-1D-myo-inositol [endoplasmic reticulum] + dolichyl phosphate [endoplasmic reticulum]
   Genes: C5DZ53_ZYGRC and C5E0D6_ZYGRC

5. GPI-anchor assembly, step 6, EC 2.-.-.-
   6-O-[alpha-D-mannosyl-(1->4)-alpha-D-glucosaminyl]-O-acyl-1-phosphatidyl-1D-myo-inositol + phosphatidylethanolamine backbone -> 6-O-{2-O-[(2-aminoethyl)phosphoryl]-alpha-D-mannosyl-(1->4)-alpha-D-glucosaminyl}-O-acyl-1-phosphatidyl-1D-myo-inositol  (endoplasmic reticulum)
   Genes: C5E165_ZYGRC

6. GPI-anchor assembly, step 6 (reversible), EC 2.-.-.-
   6-O-{2-O-[(2-aminoethyl)phosphoryl]-alpha-D-mannosyl-(1->4)-alpha-D-glucosaminyl}-O-acyl-1-phosphatidyl-1D-myo-inositol -> 6-O-[alpha-D-mannosyl-(1->4)-alpha-D-glucosaminyl]-O-acyl-1-phosphatidyl-1D-myo-inositol + phosphatidylethanolamine backbone  (endoplasmic reticulum)
   Genes: C5E165_ZYGRC

7. GPI-anchor assembly, step 5 (reversible) (No1)
   6-O-[alpha-D-mannosyl-(1->4)-alpha-D-glucosaminyl]-O-acyl-1-phosphatidyl-1D-myo-inositol [endoplasmic reticulum] + dolichyl phosphate [endoplasmic reticulum] + 5.848e-07 prot_C5DZ53 [cytoplasm] + 5.848e-07 prot_C5E0D6 [cytoplasm] -> 6-(alpha-D-glucosaminyl)-O-acyl-1-phosphatidyl-1D-myo-inositol [endoplasmic reticulum] + dolichyl D-mannosyl phosphate [endoplasmic reticulum]
   Genes: C5DZ53_ZYGRC and C5E0D6_ZYGRC

8. acylation of GPI inositol at 2 position, GPI-anchor assembly, step 3 (reversible) (No1)
   6-(alpha-D-glucosaminyl)-O-acyl-1-phosphatidyl-1D-myo-inositol [endoplasmic reticulum] + coenzyme A [endoplasmic reticulum] + 2.0129e-05 prot_C5E0S4 [cytoplasm] -> 6-(alpha-D-glucosaminyl)-1-phosphatidyl-1D-myo-inositol [endoplasmic reticulum] + palmitoyl-CoA [endoplasmic reticulum]
   Genes: C5E0S4_ZYGRC

9. GPI-anchor assembly, step 7 (No1)
   6-O-{2-O-[(2-aminoethyl)phosphoryl]-alpha-D-mannosyl-(1->4)-alpha-D-glucosaminyl}-O-acyl-1-phosphatidyl-1D-myo-inositol [endoplasmic reticulum] + dolichyl D-mannosyl phosphate [endoplasmic reticulum] + 5.848e-07 prot_C5DPM8 [cytoplasm] -> 6-O-{alpha-D-mannosyl-(1->6)-2-O-[(2-aminoethyl)phosphoryl]-alpha-D-mannosyl-(1->4)-alpha-D-glucosaminyl}-O-acyl-1-phosphatidyl-1D-myo-inositol [endoplasmic reticulum] + dolichyl phosphate [endoplasmic reticulum]
   Genes: C5DPM8_ZYGRC

10. GPI-anchor assembly, step 8 (No1)
   6-O-{alpha-D-mannosyl-(1->6)-2-O-[(2-aminoethyl)phosphoryl]-alpha-D-mannosyl-(1->4)-alpha-D-glucosaminyl}-O-acyl-1-phosphatidyl-1D-myo-inositol [endoplasmic reticulum] + dolichyl D-mannosyl phosphate [endoplasmic reticulum] + 5.848e-07 prot_C5DPY4 [cytoplasm] -> 6-O-{alpha-D-mannosyl-(1->2)-alpha-D-mannosyl-(1->6)-2-O-[(2-aminoethyl)phosphoryl]-alpha-D-mannosyl-(1->4)-alpha-D-glucosaminyl}-O-acyl-1-phosphatidyl-1D-myo-inositol [endoplasmic reticulum]
   Genes: C5DPY4_ZYGRC

11. GPI-anchor assembly, step 9, EC 2.-.-.-
   6-O-{alpha-D-mannosyl-(1->2)-alpha-D-mannosyl-(1->6)-2-O-[(2-aminoethyl)phosphoryl]-alpha-D-mannosyl-(1->4)-alpha-D-glucosaminyl}-O-acyl-1-phosphatidyl-1D-myo-inositol + phosphatidylethanolamine backbone -> 6-[6-(2-aminoethylphosphoryl)-alpha-mannosyl-(1->6)-2-(2-aminoethylphosphoryl)-alpha-mannosyl-(1->6)-alpha-2-(2-aminoethylphosphoryl)mannosyl-(1->4)-alpha-glucosaminyl]-O-acyl-1-phosphatidyl-1D-myo-inositol + diglyceride backbone  (endoplasmic reticulum)
   Genes: C5DU47_ZYGRC or C5DQK3_ZYGRC

12. GPI-anchor assembly, step 9 (reversible), EC 2.-.-.-
   6-[6-(2-aminoethylphosphoryl)-alpha-mannosyl-(1->6)-2-(2-aminoethylphosphoryl)-alpha-mannosyl-(1->6)-alpha-2-(2-aminoethylphosphoryl)mannosyl-(1->4)-alpha-glucosaminyl]-O-acyl-1-phosphatidyl-1D-myo-inositol + diglyceride backbone -> 6-O-{alpha-D-mannosyl-(1->2)-alpha-D-mannosyl-(1->6)-2-O-[(2-aminoethyl)phosphoryl]-alpha-D-mannosyl-(1->4)-alpha-D-glucosaminyl}-O-acyl-1-phosphatidyl-1D-myo-inositol + phosphatidylethanolamine backbone  (endoplasmic reticulum)
   Genes: C5DU47_ZYGRC or C5DQK3_ZYGRC

13. GPI-anchor assembly, step 8 (reversible) (No1)
   6-O-{alpha-D-mannosyl-(1->2)-alpha-D-mannosyl-(1->6)-2-O-[(2-aminoethyl)phosphoryl]-alpha-D-mannosyl-(1->4)-alpha-D-glucosaminyl}-O-acyl-1-phosphatidyl-1D-myo-inositol [endoplasmic reticulum] + 5.848e-07 prot_C5DPY4 [cytoplasm] -> 6-O-{alpha-D-mannosyl-(1->6)-2-O-[(2-aminoethyl)phosphoryl]-alpha-D-mannosyl-(1->4)-alpha-D-glucosaminyl}-O-acyl-1-phosphatidyl-1D-myo-inositol [endoplasmic reticulum] + dolichyl D-mannosyl phosphate [endoplasmic reticulum]
   Genes: C5DPY4_ZYGRC

14. GPI-anchor assembly, step 7 (reversible) (No1)
   6-O-{alpha-D-mannosyl-(1->6)-2-O-[(2-aminoethyl)phosphoryl]-alpha-D-mannosyl-(1->4)-alpha-D-glucosaminyl}-O-acyl-1-phosphatidyl-1D-myo-inositol [endoplasmic reticulum] + dolichyl phosphate [endoplasmic reticulum] + 5.848e-07 prot_C5DPM8 [cytoplasm] -> 6-O-{2-O-[(2-aminoethyl)phosphoryl]-alpha-D-mannosyl-(1->4)-alpha-D-glucosaminyl}-O-acyl-1-phosphatidyl-1D-myo-inositol [endoplasmic reticulum] + dolichyl D-mannosyl phosphate [endoplasmic reticulum]
   Genes: C5DPM8_ZYGRC